Aromatic Compound degradation in Desulfobacterium vacuolatum DSM 3385
Subsystem of EMBL GEMs Desulfobacterium vacuolatum DSM 3385, a genome-scale metabolic model of Desulfobacterium vacuolatum DSM 3385. It holds 6 reactions and 3 genes.
The model file names no subsystems; reactions are grouped by the subsystem or pathway that their identifiers have in BiGG, VMH, KEGG or MetaCyc, so a group may be only a fragment of its pathway.

1. Benzoylsuccinyl-CoA thiolase (BSCT)
   CoA + 4 H+ + O-Succinylbenzoyl-CoA <-> Succinyl-CoA + Benzoyl-CoA  (cytosol)
   Genes: WP_084069900.1 and WP_084069901.1

2. Succinyl:benzoate CoA transferase (SUCBZT1)
   4 H+ + Succinyl-CoA + Benzoate <-> Succinate + Benzoyl-CoA  (cytosol)
   Genes: WP_084067210.1

3. Succinyl:4-hydroxybenzoate CoA transferase (SUCBZT2)
   4-Hydroxybenzoate + Succinyl-CoA <-> Succinate + 4 hydroxybenoyl CoA  (cytosol)
   Genes: WP_084067210.1

4. 4-hydroxybenzoylCoA reducatse (4HBZR)
   6 H+ + 4 hydroxybenoyl CoA + Ferredoxin (reduced form 4:2) -> H2O + Benzoyl-CoA + Ferredoxin (oxidized form 4:2)  (cytosol)

5. Benzyl alcohol dehydrogenase (BZALDH), EC 1.1.1.90
   NAD+ + Benzyl alcohol <-> H+ + NADH + Benzaldehyde  (cytosol)

6. Benzaldehyde dehydrogenase (BZDH), EC 1.2.1.29
   H2O + NAD+ + Benzaldehyde -> 2 H+ + NADH + Benzoate  (cytosol)

Genes: WP_084069900.1, WP_084069901.1, WP_084067210.1